# DNA replication - Veillonella orientalis
KEGG pathway vor03030
Organism: Veillonella orientalis (Prokaryotes > Bacteria > other Bacillota > Veillonella)
Derived from the reference map by orthology, which does not show that the pathway is active here.
Class: Genetic Information Processing > Replication and repair

A complex network of interacting proteins and enzymes is required for DNA replication. Generally, DNA replication follows a multistep enzymatic pathway. At the DNA replication fork, a DNA helicase (DnaB or MCM complex) precedes the DNA synthetic machinery and unwinds the duplex parental DNA in cooperation with the SSB or RPA. On the leading strand, replication occurs continuously in a 5 to 3 direction, whereas on the lagging strand, DNA replication occurs discontinuously by synthesis and joining of short Okazaki fragments. In prokaryotes, the leading strand replication apparatus consists of a DNA polymerase (pol III core), a sliding clamp (beta), and a clamp loader (gamma delta complex). The DNA primase (DnaG) is needed to form RNA primers. Normally, during replication of the lagging-strand DNA template, an RNA primer is removed either by an RNase H or by the 5 to 3 exonuclease activity of DNA pol I, and the DNA ligase joins the Okazaki fragments. In eukaryotes, three DNA polymerases (alpha, delta, and epsilon) have been identified. DNA primase forms a permanent complex with DNA polymerase alpha. PCNA and RFC function as a clamp and a clamp loader. FEN 1 and RNase H1 remove the RNA from the Okazaki fragments and DNA ligase I joins the DNA.

Genes:
- VEIS_03920: hypothetical protein [K02342; EC 2.7.7.7]
- VEIS_13910: DNA-directed DNA polymerase [K02337; EC 2.7.7.7]
- polC (VEIS_07080): (GenBank) DNA polymerase III PolC-type [K03763; EC 2.7.7.7]
- VEIS_16480: hypothetical protein [K02343; EC 2.7.7.7]
- holB (VEIS_12110): (GenBank) DNA polymerase III subunit delta' [K02341; EC 2.7.7.7]
- VEIS_07090: hypothetical protein [K02340; EC 2.7.7.7]
- dnaN (VEIS_00030): (GenBank) DNA polymerase III subunit beta [K02338; EC 2.7.7.7]
- dnaC (VEIS_17220): (GenBank) replicative DNA helicase [K02314; EC 5.6.2.3]
- VEIS_09530: hypothetical protein [K02316; EC 2.7.7.101]
- VEIS_03180: hypothetical protein [K03111]
- rnhB (VEIS_07220): (GenBank) ribonuclease HII [K03470; EC 3.1.26.4]
- ligA (VEIS_07470): (GenBank) DNA ligase [K01972; EC 6.5.1.2]
